UDP-alpha-D-glucuronate biosynthesis in Marisediminitalea alba

Class: Nucleotide-sugar biosynthesis. Proteins placed by automatic annotation (unreviewed entries).

Sub-pathway: UDP-alpha-D-glucuronate from UDP-alpha-D-glucose
Step 1 of 1: UDP-glucose 6-dehydrogenase (EC 1.1.1.22). Genes: C6Y40_09380 (A0A2S9VBP0)
  UDP-alpha-D-glucose + 2 NAD(+) + H2O = UDP-alpha-D-glucuronate + 2 NADH + 3 H(+) [RHEA:23596]
